Organism: Aerococcus viridans. Proteins placed by automatic annotation (unreviewed entries).

Sub-pathway: UMP from uracil
Step 1 of 1: uracil phosphoribosyltransferase (EC 2.4.2.9). Genes: upp (CJ191_06130, A0A2N6UD60)
  UMP + diphosphate = 5-phospho-alpha-D-ribose 1-diphosphate + uracil [RHEA:13017]

Sub-pathway: UMP from uridine
Step 1 of 1: uridine/cytidine kinase (EC 2.7.1.48). Genes: udk (CJ191_01615, A0A2N6UG44)
  cytidine + ATP = CMP + ADP + H(+) [RHEA:24674]
  uridine + ATP = UMP + ADP + H(+) [RHEA:16825]

Pathway: UMP biosynthesis via salvage pathway (pyrimidine metabolism) in Aerococcus viridans.
